# Nucleotide excision repair - Brevundimonas goettingensis
KEGG pathway bgoe03420
Organism: Brevundimonas goettingensis (Prokaryotes > Bacteria > Alphaproteobacteria > Brevundimonas)
The steps and any description are KEGG's general ones. This genome's genes are matched to them by orthology.
Class: Genetic Information Processing > Replication and repair

[Genes]
  mfd (IFJ75_07790): transcription-repair coupling factor [K03723; EC 5.6.2.4]
  IFJ75_08560: DEAD/DEAH box helicase [K03723; EC 5.6.2.4]
  uvrA (IFJ75_03575): excinuclease ABC subunit UvrA [K03701]
  uvrB (IFJ75_13130): excinuclease ABC subunit UvrB [K03702]
  uvrC (IFJ75_13825): excinuclease ABC subunit UvrC [K03703]
  IFJ75_07480: DUF3553 domain-containing protein [K03657; EC 5.6.2.4]
  polA (IFJ75_14655): DNA polymerase I [K02335; EC 2.7.7.7]
  ligA (IFJ75_04000): NAD-dependent DNA ligase LigA [K01972; EC 6.5.1.2]
